Organism: Manganibacter manganicus. Proteins placed by automatic annotation (unreviewed entries).

Member: glycerol-3-phosphate dehydrogenase [NAD(P)(+)] (EC 1.1.1.94); glycerol-3-phosphate dehydrogenase (NAD(+)) (EC 1.1.1.8). Genes: gpsA (BFN67_10100, A0A1V8RVL0)
  sn-glycerol 3-phosphate + NAD(+) = dihydroxyacetone phosphate + NADH + H(+) [RHEA:11092]
  sn-glycerol 3-phosphate + NADP(+) = dihydroxyacetone phosphate + NADPH + H(+) [RHEA:11096]

Pathway: glycerophospholipid metabolism (membrane lipid metabolism) in Manganibacter manganicus.
